# Slco1b2
Organism: Mus musculus (translated from human by orthology)
Identifier: Q9JJL3
Protein name: Solute carrier organic anion transporter family member 1B2

Regulation collected from pathway and interaction resources:
- Lyn (Tyrosine-protein kinase Lyn) acts on Slco1b2 [PhosphoSite; PMID 33664059]
- Nr1h4 (Bile acid receptor) induces transcription of Slco1b2 [ExTRI, GEREDB, NTNU.Curated, TRRUST, DoRothEA confidence D; PMID 12055601, 16741617, 20827719]
- Foxa2 (Hepatocyte nuclear factor 3-beta) induces transcription of Slco1b2 [ExTRI, GEREDB, NTNU.Curated, SIGNOR, TRRUST, DoRothEA confidence D; PMID 14739090, 16741617]
- Cebpg (CCAAT/enhancer-binding protein gamma) induces transcription of Slco1b2 [ExTRI, NTNU.Curated, SIGNOR; PMID 15322262]
- Rara (Retinoic acid receptor alpha) induces transcription of Slco1b2 [ExTRI, NTNU.Curated, SIGNOR; PMID 15322262]
- Stat5a (Signal transducer and activator of transcription 5A) induces transcription of Slco1b2 [ExTRI, NTNU.Curated, SIGNOR; PMID 15840840]
- Binding partners, no direction known: Nr0b2 [KEGG]